Organism: Massilia horti. Proteins placed by automatic annotation (unreviewed entries).

Sub-pathway: UDP-N-acetyl-alpha-D-glucosamine from N-acetyl-alpha-D-glucosamine 1-phosphate
Step 1 of 1: UDP-N-acetylglucosamine diphosphorylase (EC 2.7.7.23); glucosamine-1-phosphate N-acetyltransferase (EC 2.3.1.157). Genes: glmU (E4O92_23930, A0A4Y9SS19)
  N-acetyl-alpha-D-glucosamine 1-phosphate + UTP + H(+) = UDP-N-acetyl-alpha-D-glucosamine + diphosphate [RHEA:13509]
  alpha-D-glucosamine 1-phosphate + acetyl-CoA = N-acetyl-alpha-D-glucosamine 1-phosphate + CoA + H(+) [RHEA:13725]

Pathway: UDP-N-acetyl-alpha-D-glucosamine biosynthesis (nucleotide-sugar biosynthesis) in Massilia horti.
